Organism: Daucus carota
Source: MapMan bin assignment (PLAZA 5.0)

Genes assigned to this bin (2):
- DCAR_013103
- DCAR_019550

MapMan bin: Vesicle trafficking > post-Golgi trafficking > target membrane fusion > regulation > regulatory ATPase (NSF/SEC18)
Identifier: 22.3.5.2.4
Parent bin: Vesicle trafficking > post-Golgi trafficking > target membrane fusion > regulation
